Glycine biosynthesis in Oceanithermus profundus DSM 14977

Class: Amino-acid biosynthesis. Proteins placed by automatic annotation (unreviewed entries).

Sub-pathway: glycine from L-serine
Step 1 of 1: glycine hydroxymethyltransferase (EC 2.1.2.1). Genes: glyA (Ocepr_1502, E4U9C7)
  (6R)-5,10-methylene-5,6,7,8-tetrahydrofolate + glycine + H2O = (6S)-5,6,7,8-tetrahydrofolate + L-serine [RHEA:15481]
